# OBART02G07840 targets

Organism: Oryza barthii
Source: PlantRegMap
Method: promoter scan with the factor's binding motif, no further support

Genes with the motif in their promoter (1539):
COQ3, EPlOBAG00000000034, EPlOBAG00000000035, EPlOBAG00000000039, EPlOBAG00000000040, EPlOBAG00000000101, EPlOBAG00000000102, EPlOBAG00000000103, EPlOBAG00000000227, EPlOBAG00000000228, EPlOBAG00000000234, EPlOBAG00000000235, EPlOBAG00000000237, EPlOBAG00000000275, EPlOBAG00000000292, EPlOBAG00000000293, EPlOBAG00000000339, EPlOBAG00000000569, EPlOBAG00000000766, EPlOBAG00000000769, EPlOBAG00000000771, EPlOBAG00000000772, EPlOBAG00000000774, EPlOBAG00000000775, EPlOBAG00000000776,
EPlOBAG00000000778, EPlOBAG00000000779, EPlOBAG00000000781, EPlOBAG00000000784, EPlOBAG00000000785, EPlOBAG00000000786, EPlOBAG00000000788, EPlOBAG00000000789, EPlOBAG00000000792, EPlOBAG00000000795, EPlOBAG00000000797, EPlOBAG00000000800, EPlOBAG00000000802, EPlOBAG00000000803, EPlOBAG00000000805, EPlOBAG00000000808, EPlOBAG00000000809, EPlOBAG00000000810, EPlOBAG00000000815, EPlOBAG00000000817, EPlOBAG00000000818, EPlOBAG00000000819, EPlOBAG00000000820, EPlOBAG00000000823, EPlOBAG00000000828,
EPlOBAG00000000834, EPlOBAG00000000835, EPlOBAG00000000836, EPlOBAG00000000840, EPlOBAG00000000841, EPlOBAG00000000843, EPlOBAG00000000846, EPlOBAG00000000847, EPlOBAG00000000849, EPlOBAG00000000850, EPlOBAG00000000853, EPlOBAG00000000854, EPlOBAG00000000855, EPlOBAG00000000857, EPlOBAG00000000858, EPlOBAG00000000864, EPlOBAG00000000865, EPlOBAG00000000866, EPlOBAG00000000869, EPlOBAG00000000872, EPlOBAG00000000873, EPlOBAG00000000874, EPlOBAG00000000877, EPlOBAG00000000878, EPlOBAG00000000879,
EPlOBAG00000000882, EPlOBAG00000000883, EPlOBAG00000000889, EPlOBAG00000000890, EPlOBAG00000000891, EPlOBAG00000000893, EPlOBAG00000000896, EPlOBAG00000001340, EPlOBAG00000001344, EPlOBAG00000001347, EPlOBAG00000001348, EPlOBAG00000001349, EPlOBAG00000001351, EPlOBAG00000001354, EPlOBAG00000001358, EPlOBAG00000001362, EPlOBAG00000001366, EPlOBAG00000001367, EPlOBAG00000001371, EPlOBAG00000001375, EPlOBAG00000001376, EPlOBAG00000001378, EPlOBAG00000001379, EPlOBAG00000001380, EPlOBAG00000001383,
EPlOBAG00000001387, EPlOBAG00000001388, EPlOBAG00000001390, EPlOBAG00000001392, EPlOBAG00000001393, EPlOBAG00000001398, EPlOBAG00000001403, EPlOBAG00000001405, EPlOBAG00000001413, EPlOBAG00000001414, EPlOBAG00000001415, EPlOBAG00000001416, EPlOBAG00000001421, EPlOBAG00000001431, EPlOBAG00000001440, EPlOBAG00000001452, EPlOBAG00000001457, EPlOBAG00000001470, EPlOBAG00000001480, EPlOBAG00000001483, EPlOBAG00000001647, EPlOBAG00000001680, EPlOBAG00000001724, EPlOBAG00000001873, EPlOBAG00000001876,
EPlOBAG00000001878, EPlOBAG00000001879, EPlOBAG00000001880, EPlOBAG00000001888, EPlOBAG00000001950, EPlOBAG00000001953, EPlOBAG00000001981, EPlOBAG00000002037, EPlOBAG00000002125, EPlOBAG00000002248, EPlOBAG00000002307, EPlOBAG00000002412, EPlOBAG00000002437, EPlOBAG00000002707, EPlOBAG00000002756, LSM5, MED10, MLO, OBART01G00020, OBART01G00190, OBART01G00920, OBART01G00970, OBART01G00980, OBART01G01690, OBART01G03240,
OBART01G03440, OBART01G03450, OBART01G03480, OBART01G03520, OBART01G03870, OBART01G04290, OBART01G04390, OBART01G04510, OBART01G05410, OBART01G05520, OBART01G05910, OBART01G06040, OBART01G06360, OBART01G06610, OBART01G06800, OBART01G07080, OBART01G07550, OBART01G07760, OBART01G08270, OBART01G08450, OBART01G08700, OBART01G08760, OBART01G08940, OBART01G09330, OBART01G09480,
OBART01G09890, OBART01G10000, OBART01G10020, OBART01G10030, OBART01G10130, OBART01G11680, OBART01G11970, OBART01G12020, OBART01G12190, OBART01G12870, OBART01G13080, OBART01G13200, OBART01G13780, OBART01G13880, OBART01G13950, OBART01G13990, OBART01G14000, OBART01G14170, OBART01G14300, OBART01G14380, OBART01G14980, OBART01G14990, OBART01G15300, OBART01G15450, OBART01G15770,
OBART01G15990, OBART01G16040, OBART01G16300, OBART01G16420, OBART01G16920, OBART01G17190, OBART01G17200, OBART01G18030, OBART01G18230, OBART01G18520, OBART01G18580, OBART01G18640, OBART01G18750, OBART01G18760, OBART01G18980, OBART01G19130, OBART01G19360, OBART01G19930, OBART01G20070, OBART01G20160, OBART01G20490, OBART01G20590, OBART01G20920, OBART01G21400, OBART01G21470,
OBART01G21540, OBART01G21550, OBART01G21600, OBART01G21680, OBART01G21750, OBART01G21760, OBART01G22090, OBART01G22150, OBART01G22240, OBART01G22620, OBART01G23540, OBART01G24180, OBART01G24380, OBART01G24410, OBART01G24430, OBART01G25180, OBART01G25300, OBART01G25620, OBART01G25870, OBART01G26090, OBART01G26540, OBART01G26910, OBART01G26960, OBART01G27080, OBART01G27100,
OBART01G27230, OBART01G27390, OBART01G27920, OBART01G28110, OBART01G28460, OBART01G29180, OBART01G29200, OBART01G29500, OBART01G30270, OBART01G30690, OBART01G31040, OBART01G31120, OBART01G31880, OBART01G32350, OBART01G32400, OBART01G32740, OBART01G33050, OBART01G33070, OBART01G33740, OBART01G33760, OBART01G34210, OBART01G34290, OBART01G35420, OBART01G35470, OBART01G36080,
OBART01G36380, OBART01G36400, OBART01G36720, OBART01G36730, OBART01G36800, OBART01G36900, OBART01G37150, OBART01G37270, OBART01G37640, OBART01G38060, OBART01G38260, OBART01G38440, OBART01G38470, OBART01G38530, OBART01G39120, OBART01G39140, OBART01G39350, OBART01G39440, OBART01G39770, OBART01G39850, OBART01G39880, OBART01G40310, OBART01G40390, OBART01G40680, OBART01G41230,
OBART01G41380, OBART01G41910, OBART01G41920, OBART01G41960, OBART01G42360, OBART01G42410, OBART01G42920, OBART01G42930, OBART01G43070, OBART01G43210, OBART01G44220, OBART01G44390, OBART01G44440, OBART01G44700, OBART01G44970, OBART01G45040, OBART01G45120, OBART01G45700, OBART01G45710, OBART02G00340, OBART02G00680, OBART02G01660, OBART02G01930, OBART02G01940, OBART02G02030,
OBART02G02050, OBART02G02060, OBART02G02220, OBART02G02660, OBART02G02670, OBART02G02710, OBART02G02780, OBART02G02810, OBART02G03100, OBART02G03850, OBART02G04290, OBART02G04430, OBART02G04650, OBART02G05270, OBART02G05770, OBART02G05870, OBART02G07340, OBART02G07460, OBART02G07670, OBART02G08020, OBART02G08030, OBART02G08230, OBART02G09070, OBART02G10400, OBART02G10470,
OBART02G10980, OBART02G11040, OBART02G11160, OBART02G11330, OBART02G11350, OBART02G11970, OBART02G12050, OBART02G12480, OBART02G12520, OBART02G12640, OBART02G14300, OBART02G15000, OBART02G15790, OBART02G15820, OBART02G16330, OBART02G16940, OBART02G17040, OBART02G17270, OBART02G17550, OBART02G17680, OBART02G17750, OBART02G18020, OBART02G18540, OBART02G18900, OBART02G18980,
OBART02G18990, OBART02G19010, OBART02G19020, OBART02G19040, OBART02G19240, OBART02G19250, OBART02G19270, OBART02G19550, OBART02G19560, OBART02G19670, OBART02G19750, OBART02G19760, OBART02G19840, OBART02G19860, OBART02G20100, OBART02G20400, OBART02G20970, OBART02G21610, OBART02G21620, OBART02G21960, OBART02G22020, OBART02G22380, OBART02G22490, OBART02G22580, OBART02G22830,
OBART02G23100, OBART02G23360, OBART02G23650, OBART02G24010, OBART02G24120, OBART02G24950, OBART02G25080, OBART02G25420, OBART02G25570, OBART02G25680, OBART02G26080, OBART02G26140, OBART02G26150, OBART02G26660, OBART02G26910, OBART02G26980, OBART02G27000, OBART02G27210, OBART02G27740, OBART02G28180, OBART02G28190, OBART02G28470, OBART02G28500, OBART02G28680, OBART02G28750,
OBART02G28990, OBART02G29220, OBART02G29300, OBART02G29450, OBART02G29480, OBART02G29780, OBART02G29810, OBART02G30230, OBART02G30390, OBART02G31440, OBART02G32050, OBART02G32380, OBART02G32460, OBART02G33170, OBART02G34310, OBART02G34620, OBART02G34780, OBART02G35080, OBART02G35310, OBART02G35450, OBART02G35520, OBART02G35530, OBART02G35870, OBART02G36350, OBART02G36370,
OBART02G36620, OBART02G36680, OBART02G36720, OBART02G36930, OBART02G37040, OBART02G37260, OBART02G37590, OBART02G38040, OBART02G38350, OBART03G00320, OBART03G00600, OBART03G00920, OBART03G01340, OBART03G01490, OBART03G01560, OBART03G01640, OBART03G01860, OBART03G01910, OBART03G02720, OBART03G02730, OBART03G03230, OBART03G03870, OBART03G04180, OBART03G04340, OBART03G04590,
OBART03G04660, OBART03G04770, OBART03G05030, OBART03G05110, OBART03G05380, OBART03G05520, OBART03G05600, OBART03G05610, OBART03G06350, OBART03G06360, OBART03G07040, OBART03G07320, OBART03G07460, OBART03G08450, OBART03G08710, OBART03G10360, OBART03G11010, OBART03G11020, OBART03G11070, OBART03G11480, OBART03G11580, OBART03G11870, OBART03G12100, OBART03G12250, OBART03G12260,
OBART03G12330, OBART03G12860, OBART03G13050, OBART03G13370, OBART03G13590, OBART03G13810, OBART03G13930, OBART03G14100, OBART03G14310, OBART03G14370, OBART03G14770, OBART03G15140, OBART03G15330, OBART03G16180, OBART03G16360, OBART03G16450, OBART03G16610, OBART03G16660, OBART03G16860, OBART03G17380, OBART03G18280, OBART03G18880, OBART03G19790, OBART03G20230, OBART03G20630,
OBART03G21230, OBART03G21240, OBART03G21510, OBART03G21640, OBART03G21750, OBART03G22130, OBART03G22230, OBART03G22390, OBART03G23040, OBART03G23070, OBART03G23200, OBART03G23480, OBART03G23500, OBART03G23550, OBART03G23560, OBART03G24140, OBART03G24440, OBART03G24720, OBART03G24940, OBART03G25040, OBART03G25050, OBART03G25140, OBART03G25370, OBART03G25620, OBART03G25850,
OBART03G25880, OBART03G25990, OBART03G26070, OBART03G26100, OBART03G26110, OBART03G26210, OBART03G26310, OBART03G26660, OBART03G27590, OBART03G28460, OBART03G28470, OBART03G28860, OBART03G29150, OBART03G29260, OBART03G29500, OBART03G30280, OBART03G30580, OBART03G30650, OBART03G30750, OBART03G31540, OBART03G31910, OBART03G32290, OBART03G32310, OBART03G32490, OBART03G32520,
OBART03G32560, OBART03G32620, OBART03G32810, OBART03G33100, OBART03G33410, OBART03G33420, OBART03G33490, OBART03G33770, OBART03G34450, OBART03G34700, OBART03G34750, OBART03G34760, OBART03G34830, OBART03G36080, OBART03G36510, OBART03G36770, OBART03G37030, OBART03G37630, OBART03G37810, OBART03G38410, OBART03G38840, OBART03G38910, OBART03G38920, OBART03G39210, OBART03G39420,
OBART03G39590, OBART03G39680, OBART03G39710, OBART03G39770, OBART03G39890, OBART03G39930, OBART03G40020, OBART03G40230, OBART03G40340, OBART03G41230, OBART03G41240, OBART03G41450, OBART04G00010, OBART04G00040, OBART04G01020, OBART04G01360, OBART04G01600, OBART04G01720, OBART04G02130, OBART04G02460, OBART04G02480, OBART04G02790, OBART04G02890, OBART04G03320, OBART04G03400,
OBART04G03600, OBART04G03730, OBART04G04570, OBART04G04710, OBART04G04990, OBART04G05000, OBART04G05020, OBART04G05060, OBART04G05190, OBART04G05820, OBART04G06160, OBART04G07150, OBART04G07320, OBART04G07540, OBART04G07760, OBART04G08050, OBART04G08190, OBART04G08200, OBART04G08260, OBART04G09230, OBART04G09350, OBART04G09580, OBART04G10380, OBART04G10740, OBART04G10870,
OBART04G11130, OBART04G12850, OBART04G13140, OBART04G13270, OBART04G13340, OBART04G13360, OBART04G14070, OBART04G14080, OBART04G14150, OBART04G14370, OBART04G14540, OBART04G15160, OBART04G15510, OBART04G15870, OBART04G16050, OBART04G16490, OBART04G16500, OBART04G16730, OBART04G17180, OBART04G17300, OBART04G17430, OBART04G17460, OBART04G17800, OBART04G18380, OBART04G18530,
OBART04G19140, OBART04G19180, OBART04G19490, OBART04G19500, OBART04G19820, OBART04G20100, OBART04G20170, OBART04G20360, OBART04G20440, OBART04G20470, OBART04G21190, OBART04G21720, OBART04G21730, OBART04G21840, OBART04G22640, OBART04G22690, OBART04G23010, OBART04G23260, OBART04G23270, OBART04G23480, OBART04G23700, OBART04G23890, OBART04G24290, OBART04G24520, OBART04G25180,
OBART04G25260, OBART04G25290, OBART04G25600, OBART04G26080, OBART04G26270, OBART04G26470, OBART04G26940, OBART04G27060, OBART04G27190, OBART04G27330, OBART04G27350, OBART04G27490, OBART04G27540, OBART04G27770, OBART04G29280, OBART04G29460, OBART04G29750, OBART04G29810, OBART04G30520, OBART05G00820, OBART05G01020, OBART05G01230, OBART05G01450, OBART05G01560, OBART05G01790,
OBART05G01920, OBART05G01930, OBART05G02030, OBART05G02040, OBART05G02340, OBART05G02560, OBART05G02740, OBART05G03020, OBART05G03190, OBART05G03210, OBART05G03400, OBART05G03540, OBART05G03950, OBART05G03980, OBART05G04250, OBART05G04310, OBART05G04500, OBART05G04520, OBART05G04590, OBART05G04840, OBART05G04990, OBART05G05300, OBART05G05490, OBART05G05680, OBART05G06650,
OBART05G06690, OBART05G06860, OBART05G07170, OBART05G07310, OBART05G07730, OBART05G08620, OBART05G08840, OBART05G08880, OBART05G09450, OBART05G09820, OBART05G10340, OBART05G10730, OBART05G10740, OBART05G11350, OBART05G11590, OBART05G11710, OBART05G11850, OBART05G12130, OBART05G12150, OBART05G12200, OBART05G12220, OBART05G12410, OBART05G12470, OBART05G12600, OBART05G12700,
OBART05G13120, OBART05G13430, OBART05G13460, OBART05G13520, OBART05G13820, OBART05G13830, OBART05G13860, OBART05G13950, OBART05G14130, OBART05G14140, OBART05G14150, OBART05G14160, OBART05G14250, OBART05G14420, OBART05G14900, OBART05G14930, OBART05G15460, OBART05G15780, OBART05G15950, OBART05G16000, OBART05G16390, OBART05G16450, OBART05G16560, OBART05G16740, OBART05G16810,
OBART05G16980, OBART05G16990, OBART05G17050, OBART05G17090, OBART05G17130, OBART05G17160, OBART05G17450, OBART05G17850, OBART05G18510, OBART05G18710, OBART05G18890, OBART05G19100, OBART05G19130, OBART05G19430, OBART05G19650, OBART05G19850, OBART05G19860, OBART05G19890, OBART05G20030, OBART05G20230, OBART05G20480, OBART05G20940, OBART05G21080, OBART05G21330, OBART05G21660,
OBART05G21750, OBART05G21790, OBART05G22110, OBART05G22150, OBART05G22200, OBART05G22290, OBART05G22660, OBART05G22750, OBART05G23310, OBART05G23330, OBART05G23450, OBART05G23540, OBART05G23550, OBART05G23830, OBART05G23910, OBART05G23920, OBART05G24150, OBART05G24220, OBART05G24280, OBART05G24730, OBART05G25100, OBART05G25570, OBART05G25640, OBART05G25990, OBART05G26000,
OBART05G26020, OBART05G26220, OBART05G26450, OBART05G26510, OBART05G26620, OBART05G26910, OBART05G27690, OBART05G27790, OBART05G28060, OBART05G28080, OBART05G28290, OBART06G00160, OBART06G00720, OBART06G01000, OBART06G01120, OBART06G01180, OBART06G01210, OBART06G01610, OBART06G01860, OBART06G01890, OBART06G02220, OBART06G02710, OBART06G02980, OBART06G03600, OBART06G03880,
OBART06G03890, OBART06G04000, OBART06G04310, OBART06G04320, OBART06G04680, OBART06G04750, OBART06G04830, OBART06G05700, OBART06G06130, OBART06G06160, OBART06G06230, OBART06G06610, OBART06G06840, OBART06G06950, OBART06G06960, OBART06G07090, OBART06G07240, OBART06G07260, OBART06G07390, OBART06G07620, OBART06G07990, OBART06G08460, OBART06G08860, OBART06G09020, OBART06G09440,
OBART06G09450, OBART06G09520, OBART06G09540, OBART06G09870, OBART06G09880, OBART06G09910, OBART06G09920, OBART06G10170, OBART06G10300, OBART06G10310, OBART06G10440, OBART06G10460, OBART06G10810, OBART06G10830, OBART06G10870, OBART06G10950, OBART06G11620, OBART06G11750, OBART06G12050, OBART06G13060, OBART06G13130, OBART06G13150, OBART06G13230, OBART06G13270, OBART06G13690,
OBART06G13730, OBART06G13740, OBART06G13990, OBART06G14140, OBART06G14190, OBART06G14230, OBART06G14350, OBART06G14690, OBART06G14890, OBART06G15090, OBART06G15570, OBART06G15650, OBART06G15800, OBART06G15920, OBART06G16880, OBART06G17390, OBART06G17890, OBART06G18000, OBART06G18150, OBART06G18180, OBART06G18300, OBART06G19090, OBART06G19160, OBART06G19320, OBART06G19690,
OBART06G19870, OBART06G20130, OBART06G20180, OBART06G20420, OBART06G20520, OBART06G20870, OBART06G20930, OBART06G21300, OBART06G21370, OBART06G22080, OBART06G22290, OBART06G23070, OBART06G23310, OBART06G23320, OBART06G23330, OBART06G24120, OBART06G24250, OBART06G24750, OBART06G24970, OBART06G25040, OBART06G25100, OBART06G25300, OBART06G25700, OBART06G25710, OBART06G26000,
OBART06G27110, OBART06G27180, OBART06G27210, OBART06G27420, OBART06G27950, OBART06G27990, OBART06G28090, OBART06G28230, OBART07G00360, OBART07G00620, OBART07G00900, OBART07G01070, OBART07G01150, OBART07G01310, OBART07G01330, OBART07G02150, OBART07G02420, OBART07G02440, OBART07G02780, OBART07G03050, OBART07G03210, OBART07G03290, OBART07G03490, OBART07G03780, OBART07G03790,
OBART07G03830, OBART07G03890, OBART07G03980, OBART07G04110, OBART07G04280, OBART07G04290, OBART07G04360, OBART07G04370, OBART07G04400, OBART07G04520, OBART07G04790, OBART07G04910, OBART07G05060, OBART07G05180, OBART07G05380, OBART07G05430, OBART07G05580, OBART07G06050, OBART07G06060, OBART07G06200, OBART07G06760, OBART07G06770, OBART07G06820, OBART07G07040, OBART07G07050,
OBART07G07130, OBART07G07580, OBART07G07740, OBART07G07820, OBART07G07830, OBART07G08110, OBART07G08270, OBART07G08420, OBART07G08450, OBART07G08540, OBART07G08700, OBART07G09420, OBART07G09560, OBART07G09660, OBART07G09750, OBART07G10040, OBART07G10540, OBART07G10600, OBART07G10760, OBART07G10780, OBART07G11130, OBART07G11140, OBART07G11310, OBART07G11430, OBART07G11570,
OBART07G11720, OBART07G12260, OBART07G12400, OBART07G12570, OBART07G12950, OBART07G13260, OBART07G13440, OBART07G13460, OBART07G14110, OBART07G14170, OBART07G14650, OBART07G14840, OBART07G15190, OBART07G15460, OBART07G15780, OBART07G15820, OBART07G16180, OBART07G16390, OBART07G16480, OBART07G16580, OBART07G16750, OBART07G16800, OBART07G16810, OBART07G16990, OBART07G17250,
OBART07G17750, OBART07G17760, OBART07G18140, OBART07G18830, OBART07G19530, OBART07G19680, OBART07G19770, OBART07G19980, OBART07G20170, OBART07G20240, OBART07G20980, OBART07G21080, OBART07G21220, OBART07G21350, OBART07G21620, OBART07G21720, OBART07G22230, OBART07G22670, OBART07G22750, OBART07G22770, OBART07G22880, OBART07G23030, OBART07G23150, OBART07G23160, OBART07G23420,
OBART07G23680, OBART07G23690, OBART07G23980, OBART07G24180, OBART07G24300, OBART07G24320, OBART07G24820, OBART07G24830, OBART07G25340, OBART07G25480, OBART07G25740, OBART07G26120, OBART07G26830, OBART08G00850, OBART08G01310, OBART08G01340, OBART08G01350, OBART08G01620, OBART08G01770, OBART08G01920, OBART08G02070, OBART08G02600, OBART08G02840, OBART08G02850, OBART08G02960,
OBART08G03270, OBART08G03750, OBART08G03790, OBART08G03810, OBART08G04160, OBART08G04310, OBART08G05130, OBART08G05450, OBART08G05960, OBART08G06040, OBART08G06090, OBART08G06160, OBART08G06380, OBART08G06460, OBART08G07000, OBART08G07220, OBART08G07660, OBART08G07710, OBART08G08240, OBART08G08280, OBART08G08490, OBART08G08620, OBART08G08700, OBART08G08710, OBART08G08750,
OBART08G08780, OBART08G09000, OBART08G09180, OBART08G09230, OBART08G09770, OBART08G10180, OBART08G10360, OBART08G10690, OBART08G11450, OBART08G11460, OBART08G11490, OBART08G11500, OBART08G11660, OBART08G11980, OBART08G12300, OBART08G12340, OBART08G13070, OBART08G13180, OBART08G13420, OBART08G13440, OBART08G13540, OBART08G13640, OBART08G13780, OBART08G14050, OBART08G14230,
OBART08G14610, OBART08G14670, OBART08G14740, OBART08G14930, OBART08G15170, OBART08G15190, OBART08G15330, OBART08G15410, OBART08G15590, OBART08G16410, OBART08G16750, OBART08G16870, OBART08G16880, OBART08G17290, OBART08G17340, OBART08G17690, OBART08G17710, OBART08G17830, OBART08G17840, OBART08G18250, OBART08G18260, OBART08G18340, OBART08G18360, OBART08G18550, OBART08G18890,
OBART08G18960, OBART08G19030, OBART08G19280, OBART08G20060, OBART08G20490, OBART08G20730, OBART08G20750, OBART08G21130, OBART08G21420, OBART08G21540, OBART08G21570, OBART08G21750, OBART08G21770, OBART08G22260, OBART08G22330, OBART08G22440, OBART08G22630, OBART08G22750, OBART08G22830, OBART08G23080, OBART08G23260, OBART08G23520, OBART08G23840, OBART09G00370, OBART09G00880,
OBART09G00990, OBART09G01720, OBART09G01730, OBART09G02230, OBART09G02270, OBART09G02470, OBART09G02860, OBART09G03590, OBART09G03660, OBART09G03730, OBART09G03940, OBART09G04150, OBART09G04260, OBART09G04450, OBART09G05470, OBART09G05580, OBART09G05750, OBART09G05970, OBART09G06150, OBART09G06210, OBART09G06880, OBART09G07310, OBART09G07320, OBART09G07590, OBART09G07850,
OBART09G07860, OBART09G07880, OBART09G09000, OBART09G09540, OBART09G09570, OBART09G09580, OBART09G09660, OBART09G09670, OBART09G09700, OBART09G09710, OBART09G09730, OBART09G10020, OBART09G10970, OBART09G11140, OBART09G11270, OBART09G11400, OBART09G11660, OBART09G12010, OBART09G12330, OBART09G12700, OBART09G12800, OBART09G12810, OBART09G13270, OBART09G13390, OBART09G13590,
OBART09G13800, OBART09G13840, OBART09G14120, OBART09G14160, OBART09G14320, OBART09G14330, OBART09G14500, OBART09G15080, OBART09G15810, OBART09G16250, OBART09G16870, OBART09G16880, OBART09G16920, OBART09G17230, OBART09G17490, OBART09G17780, OBART09G17950, OBART09G17990, OBART09G18250, OBART09G18860, OBART09G18880, OBART09G18900, OBART09G18960, OBART09G19070, OBART09G19140,
OBART09G19240, OBART09G19640, OBART09G19650, OBART09G19660, OBART09G19900, OBART09G20180, OBART09G20190, OBART10G00120, OBART10G00840, OBART10G01090, OBART10G01240, OBART10G01310, OBART10G02250, OBART10G02270, OBART10G02290, OBART10G03480, OBART10G03590, OBART10G04760, OBART10G04840, OBART10G04940, OBART10G05750, OBART10G05950, OBART10G06090, OBART10G06350, OBART10G06370,
OBART10G06380, OBART10G06660, OBART10G07440, OBART10G07620, OBART10G08180, OBART10G08240, OBART10G08290, OBART10G08620, OBART10G08780, OBART10G09060, OBART10G09160, OBART10G09840, OBART10G10250, OBART10G10260, OBART10G10390, OBART10G10580, OBART10G10680, OBART10G11420, OBART10G12300, OBART10G12330, OBART10G12470, OBART10G12600, OBART10G12690, OBART10G12830, OBART10G14300,
OBART10G14500, OBART10G14770, OBART10G14840, OBART10G14990, OBART10G15190, OBART10G15500, OBART10G15870, OBART10G16730, OBART10G17040, OBART10G17410, OBART10G17900, OBART10G17940, OBART10G18020, OBART10G18300, OBART10G18680, OBART10G18800, OBART10G19240, OBART10G19360, OBART10G19490, OBART11G00070, OBART11G00190, OBART11G00440, OBART11G01080, OBART11G01210, OBART11G01340,
OBART11G01470, OBART11G02130, OBART11G02190, OBART11G02360, OBART11G02470, OBART11G02480, OBART11G02620, OBART11G02870, OBART11G03080, OBART11G03290, OBART11G03340, OBART11G03470, OBART11G03570, OBART11G03720, OBART11G03740, OBART11G04250, OBART11G04340, OBART11G04430, OBART11G05690, OBART11G05700, OBART11G05870, OBART11G07180, OBART11G07230, OBART11G07860, OBART11G08110,
OBART11G08950, OBART11G09220, OBART11G09230, OBART11G09240, OBART11G09360, OBART11G09700, OBART11G10280, OBART11G10360, OBART11G10530, OBART11G10540, OBART11G10580, OBART11G10940, OBART11G11740, OBART11G12190, OBART11G12300, OBART11G12790, OBART11G13160, OBART11G13600, OBART11G13750, OBART11G13830, OBART11G14300, OBART11G14330, OBART11G14810, OBART11G15100, OBART11G15240,
OBART11G15380, OBART11G15990, OBART11G16410, OBART11G16450, OBART11G16460, OBART11G17580, OBART11G17990, OBART11G18120, OBART11G18310, OBART11G18650, OBART11G18890, OBART11G19040, OBART11G19120, OBART11G19130, OBART11G19750, OBART11G20030, OBART11G20410, OBART11G20430, OBART11G20480, OBART11G21050, OBART11G21060, OBART11G21620, OBART11G21890, OBART11G22170, OBART11G22590,
OBART11G22630, OBART11G22940, OBART11G23000, OBART11G23590, OBART11G23640, OBART12G00090, OBART12G00530, OBART12G00550, OBART12G00580, OBART12G00590, OBART12G00940, OBART12G01910, OBART12G01920, OBART12G02090, OBART12G02260, OBART12G02270, OBART12G02630, OBART12G02690, OBART12G02890, OBART12G03460, OBART12G03530, OBART12G03660, OBART12G04010, OBART12G04390, OBART12G04730,
OBART12G04820, OBART12G04830, OBART12G05230, OBART12G05390, OBART12G05920, OBART12G06750, OBART12G07280, OBART12G07520, OBART12G07820, OBART12G08340, OBART12G08500, OBART12G08550, OBART12G08710, OBART12G08830, OBART12G08840, OBART12G09650, OBART12G09660, OBART12G09770, OBART12G10310, OBART12G10360, OBART12G10410, OBART12G10600, OBART12G10930, OBART12G10980, OBART12G11260,
OBART12G11280, OBART12G12040, OBART12G12290, OBART12G12400, OBART12G12500, OBART12G12590, OBART12G12660, OBART12G13130, OBART12G13200, OBART12G13280, OBART12G13390, OBART12G14320, OBART12G14410, OBART12G14580, OBART12G14600, OBART12G14650, OBART12G14720, OBART12G14740, OBART12G15060, OBART12G15330, OBART12G15430, OBART12G15720, OBART12G15900, OBART12G16120, OBART12G16150,
OBART12G16220, OBART12G16650, OBART12G16680, OBART12G16950, OBART12G17070, OBART12G17750, OBART12G18050, OBART12G18200, OBART12G18730, OBART12G18910, OBART12G19170, OBART12G19440, OBART12G20000, PFP-ALPHA
